Protein biosynthesis > aminoacyl-tRNA synthetase activities > phenylalanine-tRNA ligase heterodimer > subunit alpha
Trifolium pratense, MapMan bin assignment (PLAZA 5.0)

Identifier: 17.2.16.1
Parent bin: Protein biosynthesis > aminoacyl-tRNA synthetase activities > phenylalanine-tRNA ligase heterodimer

Genes assigned to this bin (2):
- TPR.G19411
- TPR.G23438
